Organism: Homo sapiens
Modification: phosphorylation
Evidence: text mining, prediction, high-throughput screens or automatic expansion of pathway diagrams; not curated as such by hand; the effect may be indirect

Proteins and sites reported downstream:
1. HLCS: Ser79 [PhosphoNetworks]
2. MTOR: Ser2448 [REACH; PMID 24145169]
3. PRKACB: Ser140 [PhosphoNetworks]; Thr198 [PhosphoNetworks]
4. PRKCD: Thr43 [PhosphoNetworks]; Ser304 [PhosphoNetworks]; Ser306 [PhosphoNetworks]; Thr507 [PhosphoNetworks]
5. RUVBL1: Thr163 [PhosphoNetworks]; Thr363 [PhosphoNetworks]
6. SMAD9: Ser465 [BEL-Large-Corpus; PMID 11792802]
7. ZAP70: Ser289 [PhosphoNetworks]

Upstream protein: BMPR1A
Protein name: Bone morphogenetic protein receptor type-1A